Pathway: Cysteine and methionine metabolism - Candidatus Pelagisphaera phototrophica
KEGG pathway ppht00270
Organism: Candidatus Pelagisphaera phototrophica (Prokaryotes > Bacteria > Verrucomicrobiota > Pelagisphaera)
The steps and any description are KEGG's general ones. This genome's genes are matched to them by orthology.
Class: Metabolism > Amino acid metabolism

[Methionine biosynthesis, aspartate => homoserine => methionine (module M00017, complete in this genome)]
(1) L-Aspartate => 4-Phospho-L-aspartate. ATP + L-Aspartate <=> ADP + 4-Phospho-L-aspartate (R00480, EC 2.7.2.4). Catalysed by aspartate kinase: GA004_17255.
(2) 4-Phospho-L-aspartate => L-Aspartate 4-semialdehyde. L-Aspartate 4-semialdehyde + Orthophosphate + NADP+ <=> 4-Phospho-L-aspartate + NADPH + H+ (R02291, EC 1.2.1.11). Catalysed by aspartate-semialdehyde dehydrogenase: GA004_16955.
(3) L-Aspartate 4-semialdehyde <=> L-Homoserine. L-Homoserine + NAD+ <=> L-Aspartate 4-semialdehyde + NADH + H+ (R01773, EC 1.1.1.3). Catalysed by homoserine dehydrogenase: GA004_17260. Alternatively: L-Homoserine + NADP+ <=> L-Aspartate 4-semialdehyde + NADPH + H+ (R01775, EC 1.1.1.3). Catalysed by homoserine dehydrogenase: GA004_17260.
(4) L-Homoserine <=> O-Succinyl-L-homoserine. Succinyl-CoA + L-Homoserine <=> CoA + O-Succinyl-L-homoserine (R01777, EC 2.3.1.46). Catalysed by homoserine O-acetyltransferase/O-succinyltransferase: GA004_00840.
(5) O-Succinyl-L-homoserine => L-Cystathionine. O-Succinyl-L-homoserine + L-Cysteine <=> L-Cystathionine + Succinate (R03260, EC 2.5.1.48). Catalysed by cystathionine gamma-synthase: GA004_00390.
(6) From the product of step 3: L-Homoserine => O-Phospho-L-homoserine. Reaction R01771. No gene is listed for this step.
(7) O-Phospho-L-homoserine => L-Cystathionine. Reaction R13363. No gene is listed for this step.
(8) L-Cystathionine => L-Homocysteine. L-Cystathionine + H2O <=> L-Homocysteine + Ammonia + Pyruvate (R01286, EC 4.4.1.13). Catalysed by cysteine-S-conjugate beta-lyase: GA004_03535.
(9) L-Homocysteine => L-Methionine. 5-Methyltetrahydrofolate + L-Homocysteine <=> Tetrahydrofolate + L-Methionine (R00946, EC 2.1.1.13). Catalysed by 5-methyltetrahydrofolate--homocysteine methyltransferase: metH (GA004_00660).

[Cysteine biosynthesis, serine => cysteine (module M00021, complete in this genome)]
(1) L-Serine <=> O-Acetyl-L-serine. L-Serine + Acetyl-CoA <=> O-Acetyl-L-serine + CoA (R00586, EC 2.3.1.30). Catalysed by serine O-acetyltransferase: cysE (GA004_03610).
(2) O-Acetyl-L-serine + Hydrogen sulfide => L-Cysteine. O-Acetyl-L-serine + Hydrogen sulfide <=> L-Cysteine + Acetate (R00897, EC 2.5.1.47). Catalysed by cysteine synthase: cysK (GA004_15310).

[Methionine degradation (module M00035, partly present)]
(1) L-Methionine => S-Adenosyl-L-methionine. Orthophosphate + Diphosphate + S-Adenosyl-L-methionine <=> ATP + L-Methionine + H2O (R00177, EC 2.5.1.6). Catalysed by S-adenosylmethionine synthetase: metK (GA004_04175).
(2) S-Adenosyl-L-methionine => S-Adenosyl-L-homocysteine. S-Adenosyl-L-methionine + DNA cytosine <=> S-Adenosyl-L-homocysteine + 5-Methylcytosine in DNA (R04858, EC 2.1.1.37). Catalysed by DNA (cytosine-5)-methyltransferase 1: dcm (GA004_00855).
(3) S-Adenosyl-L-homocysteine => L-Homocysteine. S-Adenosyl-L-homocysteine + H2O <=> Adenosine + L-Homocysteine (R00192, EC 3.13.2.1). Catalysed by adenosylhomocysteinase: ahcY (GA004_04180).
(4) L-Serine + L-Homocysteine => L-Cystathionine. Reaction R01290. No gene is listed for this step.

[Further reactions]
  5'-Methylthioadenosine => 5-Methylthio-D-ribose. 5'-Methylthioadenosine + H2O <=> Adenine + 5-Methylthio-D-ribose (R01401, EC 3.2.2.9). Catalysed by adenosylhomocysteine nucleosidase: GA004_13690.
  5'-Methylthioadenosine => S-Methyl-5-thio-D-ribose 1-phosphate. 5'-Methylthioadenosine + Orthophosphate <=> Adenine + S-Methyl-5-thio-D-ribose 1-phosphate (R01402, EC 2.4.2.28). Catalysed by 5'-methylthioadenosine phosphorylase: GA004_07820.
  S-Methyl-5-thio-D-ribose 1-phosphate <=> S-Methyl-5-thio-D-ribulose 1-phosphate (R04420, EC 5.3.1.23). Catalysed by methylthioribose-1-phosphate isomerase: mtnA (GA004_09960).
  S-Adenosyl-L-homocysteine => S-Ribosyl-L-homocysteine. S-Adenosyl-L-homocysteine + H2O <=> S-Ribosyl-L-homocysteine + Adenine (R00194, EC 3.2.2.9). Catalysed by adenosylhomocysteine nucleosidase: GA004_13690.
  Methanethiol => L-Methionine. O-Acetyl-L-homoserine + Methanethiol <=> L-Methionine + Acetate (R00651, EC 2.5.1.49). Catalysed by O-acetylhomoserine (thiol)-lyase: GA004_15260.
  L-Homoserine => O-Acetyl-L-homoserine. Acetyl-CoA + L-Homoserine <=> CoA + O-Acetyl-L-homoserine (R01776, EC 2.3.1.31). Catalysed by homoserine O-acetyltransferase/O-succinyltransferase: GA004_00840.
  O-Acetyl-L-homoserine => L-Homocysteine. O-Acetyl-L-homoserine + Hydrogen sulfide <=> L-Homocysteine + Acetate (R01287, EC 2.5.1.49). Catalysed by O-acetylhomoserine (thiol)-lyase: GA004_15260.
  O-Acetyl-L-homoserine => L-Homocysteine. O-Acetyl-L-homoserine + Thiosulfate + Thioredoxin + H+ <=> L-Homocysteine + Sulfite + Thioredoxin disulfide + Acetate (R02026). Catalysed by cystathionine gamma-synthase: GA004_00390; O-acetylhomoserine (thiol)-lyase: GA004_15260.
  O-Acetyl-L-homoserine => L-Cystathionine. O-Acetyl-L-homoserine + L-Cysteine <=> L-Cystathionine + Acetate (R03217, EC 2.5.1.48). Catalysed by cystathionine gamma-synthase: GA004_00390.
  O-Succinyl-L-homoserine => 2-Oxobutanoate. O-Succinyl-L-homoserine + H2O <=> 2-Oxobutanoate + Succinate + Ammonia (R00999, EC 2.5.1.48). Catalysed by cystathionine gamma-synthase: GA004_00390.
  2-Oxobutanoate <=> (S)-2-Aminobutanoate. (S)-2-Aminobutanoate + 2-Oxoglutarate <=> 2-Oxobutanoate + L-Glutamate (R10991, EC 2.6.1.42). Catalysed by branched-chain amino acid aminotransferase: ilvE (GA004_06895), GA004_12945.
  O-Succinyl-L-homoserine => L-Homocysteine. O-Succinyl-L-homoserine + Hydrogen sulfide <=> L-Homocysteine + Succinate (R01288, EC 2.5.1.48). Catalysed by cystathionine gamma-synthase: GA004_00390.
  L-Cysteine <=> Pyruvate. L-Cysteine + H2O <=> Hydrogen sulfide + Pyruvate + Ammonia (R00782, EC 4.4.1.13). Catalysed by cysteine-S-conjugate beta-lyase: GA004_03535.
  3-Sulfino-L-alanine => 3-Sulfinylpyruvate. 3-Sulfino-L-alanine + 2-Oxoglutarate <=> 3-Sulfinylpyruvate + L-Glutamate (R02619, EC 2.6.1.1). Catalysed by aspartate aminotransferase: GA004_02220.
  L-Cysteine <=> Mercaptopyruvate. L-Cysteine + 2-Oxoglutarate <=> Mercaptopyruvate + Glutamate (R00896, EC 2.6.1.1). Catalysed by aspartate aminotransferase: GA004_02220.
  L-Cysteate <=> 3-Sulfopyruvate. L-Cysteate + 2-Oxoglutarate <=> 3-Sulfopyruvate + L-Glutamate (R02433, EC 2.6.1.1). Catalysed by aspartate aminotransferase: GA004_02220.
  L-Cystine => Thiocysteine. L-Cystine + H2O <=> Pyruvate + Ammonia + Thiocysteine (R02408, EC 4.4.1.13). Catalysed by cysteine-S-conjugate beta-lyase: GA004_03535.
  O-Phospho-L-serine <=> 3-Phosphonooxypyruvate. O-Phospho-L-serine + 2-Oxoglutarate <=> 3-Phosphonooxypyruvate + L-Glutamate (R04173, EC 2.6.1.52). Catalysed by phosphoserine aminotransferase: GA004_06840.
  3-Phosphonooxypyruvate <=> 3-Phospho-D-glycerate. 3-Phospho-D-glycerate + NAD+ <=> 3-Phosphonooxypyruvate + NADH + H+ (R01513, EC 1.1.1.95). Catalysed by D-3-phosphoglycerate dehydrogenase / 2-oxoglutarate reductase: serA (GA004_17270).
  O-Phospho-L-serine => L-Cysteine. O-Phospho-L-serine + Hydrogen sulfide <=> L-Cysteine + Orthophosphate (R07274, EC 2.5.1.47). Catalysed by cysteine synthase: cysK.
  (2R)-3-Sulfolactate <=> 3-Sulfopyruvate. (2R)-3-Sulfolactate + NAD+ <=> 3-Sulfopyruvate + NADH + H+ (R07136, EC 1.1.1.37). Catalysed by malate dehydrogenase: GA004_02870.

[Modules complete in this genome]
  Cysteine biosynthesis, serine => cysteine (M00021)
  Methionine biosynthesis, aspartate => homoserine => methionine (M00017)
